Glycine biosynthesis in Profundibacter amoris

Class: Amino-acid biosynthesis. Proteins placed by automatic annotation (unreviewed entries).

Sub-pathway: glycine from L-serine
Step 1 of 1: glycine hydroxymethyltransferase (EC 2.1.2.1). Genes: glyA (BAR1_12800, A0A347UIP5)
  (6R)-5,10-methylene-5,6,7,8-tetrahydrofolate + glycine + H2O = (6S)-5,6,7,8-tetrahydrofolate + L-serine [RHEA:15481]
